Heme A biosynthesis in Novispirillum itersonii

Class: Porphyrin-containing compound metabolism. Proteins placed by automatic annotation (unreviewed entries).

Sub-pathway: heme A from heme O
Step 1 of 1: heme a synthase (EC 1.17.99.9). Genes: ctaA (FHS48_000280, A0A7W9ZF55)
  Fe(II)-heme o + 2 A + H2O = Fe(II)-heme a + 2 AH2 [RHEA:63388]
